EMBL GEMs Pontibacter akesuensis AKS 1T: genome-scale metabolic model of Pontibacter akesuensis AKS 1T
Built automatically with CarveMe from the RefSeq genome (Machado et al. 2018, PMID 30192979).

The model has 1588 reactions, 1165 metabolites and 728 genes. Metabolites by compartment: cytosol 844, periplasm 167, extracellular space 154.
The model file names no subsystems; reactions are grouped by the subsystem or pathway that their identifiers have in BiGG, VMH, KEGG or MetaCyc, so a group may be only a fragment of its pathway.

Subsystems (reactions, genes):
- Exchange and demand reactions: 156, 0
- Glycerophospholipid metabolism: 122, 16
- Cofactor and Prosthetic Group Biosynthesis: 121, 108
- Cell Envelope Biosynthesis: 113, 44
- Nucleotide Salvage Pathway: 92, 53
- Alternate Carbon Metabolism: 91, 72
- Transport, Inner Membrane: 81, 23
- Transport, Outer Membrane Porin: 68, 5
- Membrane Lipid Metabolism: 51, 15
- Lipopolysaccharide Biosynthesis / Recycling: 50, 25
- Transport: 48, 27
- Transport, extracellular: 30, 25
- Murein Recycling: 29, 19
- Arginine and proline metabolism: 28, 25
- Inorganic Ion Transport and Metabolism: 28, 16
- Purine and Pyrimidine Biosynthesis: 23, 21
- Methionine Metabolism: 21, 18
- Transport, Outer Membrane: 20, 10
- Glycolysis / Gluconeogenesis: 20, 25
- Tyrosine, Tryptophan, and Phenylalanine Metabolism: 19, 24
- Reactions with no subsystem: 18, 13
- Lysine metabolism: 16, 8
- Histidine metabolism: 15, 16
- Oxidative Phosphorylation: 15, 31
- Cysteine Metabolism: 13, 23
- Amino acids and related molecules: 13, 10
- Threonine and Lysine Metabolism: 12, 16
- Murein Biosynthesis: 11, 9
- Citric Acid Cycle: 11, 13
- Valine, leucine, and isoleucine metabolism: 10, 6
- Pentose phosphate pathway: 10, 14
- Aromatic Compound degradation: 9, 3
- Folate Metabolism: 9, 8
- 4 hydroxyphenylacetate catabolism: 7, 4
- Nitrogen metabolism: 7, 6
- Glycine and Serine Metabolism: 7, 11
- Tyrosine metabolism: 6, 3
- Lipids: 6, 5
- Pyruvate metabolism: 6, 4
- Alanine and Aspartate Metabolism: 6, 11
- Vitamins and Cofactor Biosynthesis: 5, 3
- Amino Acid Metabolism: 5, 3
- Carbohydrates and related molecules: 5, 4
- Valine, leucine and isoleucine degradation: 5, 2
- Glutamate metabolism: 5, 5
- NAD Metabolism: 5, 4
- Aromatic Compounds Degradation, B Ketoadipate pathway: 4, 1
- Methylglyoxal Metabolism: 4, 6
- Sulfur metabolism: 4, 4
- Pyrimidine metabolism: 4, 3
- Central Metabolism: 4, 7
- Xylan Metabolism: 4, 3
- Glycine, serine, alanine, and threonine metabolism: 4, 3
- Anaplerotic Reactions: 4, 6
- Galactose metabolism: 3, 2
- Riboflavin metabolism: 3, 3
- Butanoate metabolism: 3, 5
- Nucleotides and nucleic acids: 3, 5
- Lysine biosynthesis: 3, 2
- Nucleotide Metabolism: 3, 3
- TCA cycle: 3, 5
- Starch and sucrose metabolism: 3, 4
- Folate biosynthesis: 3, 4
- Fatty Acid Metabolism: 3, 0
- Glyoxylate and dicarboxylate metabolism: 3, 3
- Mannan Metabolism: 3, 1
- Glyoxylate Metabolism: 3, 2
- Fatty Acid Degradation: 2, 3
- Propanoate metabolism: 2, 2
- Nucleotides: 2, 3
- Glycerolipid metabolism: 2, 3
- Tryptophan metabolism: 2, 2
- Purine metabolism: 2, 1
- cyanophycin metabolism: 2, 2
- Membrane bioenergetics: 2, 1
- Other Amino Acid Metabolism: 2, 2
- Fatty acid activation: 2, 1
- Glucan Metabolism: 2, 2
- Glutathione metabolism: 2, 2
- Fructose and mannose metabolism: 2, 3
- Biomass and maintenance functions: 2, 3
- Gluconeogenesis: 2, 1
- Respiration: 2, 2
- Pentose and glucuronate interconversions: 2, 1
- Ubiquinone and other terpenoid-quinone biosynthesis: 1, 1
- Benzoate degradation: 1, 1
- Aminosugars metabolism: 1, 0
- Vitamins & Cofactor Biosynthesis: 1, 1
- Pyruvate Met: 1, 1
- Coenzymes and prosthetic groups: 1, 1
- IMP Biosynthesis: 1, 2
- Redox Metabolism: 1, 1
- Ubiquinone Biosynthesis: 1, 1
- Phenylalanine, tyrosine and tryptophan biosynthesis: 1, 2
- UTP/CTP de novo Synthesis: 1, 1
- Tetrahydrobiopterin: 1, 0
- Energy Metabolism: 1, 0
- Putative Transporters: 1, 0
- Glycine, serine and threonine metabolism: 1, 0
- One carbon pool by folate: 1, 2
- Membrane Metabolism: 1, 0
- Citrate cycle (TCA cycle): 1, 1
- Laminarine Metabolism: 1, 1
- Terpenoid backbone biosynthesis: 1, 1
- Nicotinate and nicotinamide metabolism: 1, 1
- Respiratory chain: 1, 0
- Other: 1, 0
- Nitrite metabolism: 1, 1
- Aromatic Acid Breakdown: 1, 1
- Homogentisate Pathway: 1, 1
- CoA Biosynthesis: 1, 0
- Vitamin B6 metabolism: 1, 2
- Pyridoxine Metabolism: 1, 1
- Alternate Carbon source: 1, 0
- Secondary transporters: 1, 0
- SUCC transport: 1, 1
- SUC transport: 1, 0
- Cofactor and Prosthetic Group Metabolism: 1, 4
- Aminosugar metabolism: 1, 1

Biomass reaction Biomass reaction: 0.000215957 10-Formyltetrahydrofolate + 0.497466 L-Alanine + 0.000215957 S-Adenosyl-L-methionine + 0.286451 L-Arginine + 0.233442 L-Asparagine + 0.233442 L-Aspartate + 52.4155 ATP + 0.00504062 Calcium + 0.00504062 Chloride + 0.000557809 Coenzyme A + 9.68419e-05 Co2+ + 0.129292 CTP + 0.000686609 Cu2+ + 0.0886878 L-Cysteine + 0.0253397 DATP + 0.0261638 DCTP + 0.0261638 DGTP + 0.0253397 DTTP + 0.000215957 Flavin adenine dinucleotide oxidized + 0.00650293 Fe2+ + 0.00756142 Fe3+ + 0.254849 L-Glutamine + 0.254849 L-Glutamate + 0.59329 Glycine + 0.208303 GTP + 47.0666 H2O + 0.0917461 L-Histidine + 0.281354 L-Isoleucine + 0.189029 Potassium + 0.436303 L-Leucine + 0.332324 L-Lysine + 0.148832 L-Methionine + 0.00840103 Magnesium + 0.000215957 5,10-Methylenetetrahydrofolate + 0.000669178 Mn2+ + 9.68419e-05 Menaquinol 8 + 0.00177318 Nicotinamide adenine dinucleotide + 0.000432883 Nicotinamide adenine dinucleotide phosphate + 0.179414 L-Phenylalanine + 0.214074 L-Proline + 0.000215957 Pyridoxal 5'-phosphate + 0.000215957 Riboflavin + 0.208977 L-Serine + 0.004201 Sulfate + 0.000215957 5,6,7,8-Tetrahydrofolate + 0.000215957 Thiamine diphosphate + 0.245675 L-Threonine + 0.0550478 L-Tryptophan + 0.133541 L-Tyrosine + 0.0968419 Undecaprenyl-diphospho-N-acetylmuramoyl-(N-acetylglucosamine)-L-ala-D-glu-meso-2,6-diaminopimeloyl-D-ala-D-ala + 0.139553 UTP + 0.409798 L-Valine + 0.000330231 Zinc => 52.2462 ADP + 52.2462 H+ + 52.242 Phosphate + 0.749462 Diphosphate